EMBL GEMs Actinosynnema mirum DSM 43827: Pentose and glucuronate interconversions
Organism: Actinosynnema mirum DSM 43827
4 reactions and 3 genes.
The model file names no subsystems; reactions are grouped by the subsystem or pathway that their identifiers have in BiGG, VMH, KEGG or MetaCyc, so a group may be only a fragment of its pathway.

1. Alpha-N-arabinofuranosidase (ABFA)
   2 H2O + Alpha-L-Arabinan (3 subunits) => 3 L-Arabinose  (extracellular space)
   Genes: WP_015800883.1

2. Ribitol transport in via proton symporter (Rbtt2)
   H+ [extracellular space] + Ribitol [extracellular space] => H+ [cytosol] + Ribitol [cytosol]

3. Ribitol dehydrogenase (RBTDG), EC 1.1.1.56
   Nicotinamide adenine dinucleotide + Ribitol <=> H+ + Nicotinamide adenine dinucleotide - reduced + D-Ribulose  (cytosol)
   Genes: WP_015805592.1

4. RBK Dr (RBK_Dr), EC 2.7.1.16, 2.7.1.47
   ATP + D-Ribulose => ADP + H+ + D-Ribulose 5-phosphate  (cytosol)
   Genes: WP_015800698.1

Genes: WP_015800883.1, WP_015800698.1, WP_015805592.1